Citrate cycle (TCA cycle) in unclassified Alistipes (metagenomic species pangenome msp_1727)
Subsystem of Gut microbiome atlas model msp_1727, a genome-scale metabolic model of unclassified Alistipes (metagenomic species pangenome msp_1727). It holds 5 reactions.
The model file names no subsystems; reactions are grouped by the subsystem or pathway that their identifiers have in BiGG, VMH, KEGG or MetaCyc, so a group may be only a fragment of its pathway.

- NAD + L-Malate <=> NADH + Oxaloacetate + H+ in the cytosol. (S)-malate:NAD+ oxidoreductase (EC 1.1.1.37), no gene assigned.
- ATP + Pyruvate + H2CO3 <=> ADP + Phosphate + Oxaloacetate + H+ in the cytosol. Pyruvate:carbon-dioxide ligase (ADP-forming) (EC 6.4.1.1), no gene assigned.
- L-Malate <=> H2O + Fumarate in the cytosol. (S)-Malate hydro-lyase (EC 4.2.1.2), no gene assigned.
- Succinate + Q <=> Fumarate + QH2 in the cytosol. Succinate:ubiquinone oxidoreductase (EC 1.3.5.1), no gene assigned.
- CoA + 2-Oxoglutarate + 2 Oxidizedferredoxin => CO2 + 2 H+ + Succinyl-CoA + 2 Reducedferredoxin in the cytosol. 2-oxoglutarate:ferredoxin oxidoreductase (decarboxylating) (EC 1.2.7.3), no gene assigned.